XMP biosynthesis via de novo pathway in Thermococcus celericrescens

Class: Purine metabolism. Proteins placed by automatic annotation (unreviewed entries).

Sub-pathway: XMP from IMP
Step 1 of 1: IMP dehydrogenase (EC 1.1.1.205). Genes: guaB (APY94_11150, A0A100XW26)
  IMP + NAD(+) + H2O = XMP + NADH + H(+) [RHEA:11708]
